Organism: Buttiauxella izardii. Proteins placed by automatic annotation (unreviewed entries).

Member: glucose-1-phosphate adenylyltransferase (EC 2.7.7.27). Genes: glgC (D6029_16530, A0A3A5JUR5)
  alpha-D-glucose 1-phosphate + ATP + H(+) = ADP-alpha-D-glucose + diphosphate [RHEA:12120]
Member: starch synthase (EC 2.4.1.21). Genes: glgA (D6029_16525, A0A3A5JNU6)
  [(1->4)-alpha-D-glucosyl](n) + ADP-alpha-D-glucose = [(1->4)-alpha-D-glucosyl](n+1) + ADP + H(+) [RHEA:18189]
Other members. Genes: glgB (D6029_16540, A0A3A5JM45)

Pathway: glycogen biosynthesis (glycan biosynthesis) in Buttiauxella izardii.
